A KEGG organism pathway
Organism: Ruminococcaceae bacterium CPB6 (Prokaryotes > Bacteria > Clostridia > unclassified Oscillospiraceae)
The steps and any description are KEGG's general ones. This genome's genes are matched to them by orthology.

Genes
* B6259_04320: DNA mismatch repair protein MutS [K03555]
* B6259_09860: hypothetical protein [K07456]
* B6259_04325: DNA mismatch repair protein MutL [K03572]
* B6259_02875: ATP-dependent DNA helicase PcrA [K03657; EC 5.6.2.4]
* B6259_03950: exodeoxyribonuclease VII large subunit [K03601; EC 3.1.11.6]
* B6259_03955: exodeoxyribonuclease VII small subunit [K03602; EC 3.1.11.6]
* B6259_07440: single-stranded-DNA-specific exonuclease RecJ [K07462; EC 3.1.-.-]
* B6259_06480: single-stranded DNA-binding protein [K03111]
* B6259_06105: DNA polymerase III subunit alpha [K02337; EC 2.7.7.7]
* B6259_05375: PolC-type DNA polymerase III [K03763; EC 2.7.7.7]
* B6259_00015: DNA polymerase III subunit beta [K02338; EC 2.7.7.7]
* B6259_08120: DNA polymerase III subunit gamma/tau [K02343; EC 2.7.7.7]
* B6259_02940: DNA polymerase III subunit delta [K02340; EC 2.7.7.7]
* B6259_00200: hypothetical protein [K02341; EC 2.7.7.7]
* B6259_05645: DNA ligase (NAD(+)) LigA [K01972; EC 6.5.1.2]
* B6259_04730: DNA methyltransferase [K06223; EC 2.1.1.72]

The pathway described above: Mismatch repair - Ruminococcaceae bacterium CPB6
KEGG pathway rbp03430
Class: Genetic Information Processing > Replication and repair
